MapMan bin: Protein modification > acetylation > NatA N-terminal acetylase complex
Species: Marchantia polymorpha
Database: MapMan bin assignment (PLAZA 5.0)
Identifier: 18.2.1
Parent bin: Protein modification > acetylation
Child terms with annotated genes: Protein modification > acetylation > NatA N-terminal acetylase complex > catalytic component NAA10 (1); Protein modification > acetylation > NatA N-terminal acetylase complex > auxiliary component NAA15 (1)

Protein modification > acetylation > NatA N-terminal acetylase complex > catalytic component NAA10 (1):
Mapoly0014s0153

Protein modification > acetylation > NatA N-terminal acetylase complex > auxiliary component NAA15 (1):
Mapoly0079s0051
